One subsystem of AGORA2 Citrobacter amalonaticus FDAARGOS 122, a genome-scale metabolic model of Citrobacter amalonaticus FDAARGOS 122, version 2.01: 5 reactions and 6 genes.

1. Carnityl-CoA dehydratse, EC 4.2.1.149
   L-Carnitinyl-CoA <-> crotonobetainyl-CoA + H2O  (cytosol)
   Genes: Citrobacter_amalonaticus_FDAARGOS_122__.RAST.CDS.2531

2. 2,3-dihydroxybenzoate adenylate synthase, EC 2.7.7.58
   2,3-Dihydroxybenzoate + ATP + H+ -> (2,3-Dihydroxybenzoyl)adenylate + Diphosphate  (cytosol)
   Genes: Citrobacter_amalonaticus_FDAARGOS_122__.RAST.CDS.3078

3. NADPH protein-disulfide oxidoreductase
   NADP+ + Protein dithiol <-> H+ + NADPH + Protein disulfide  (cytosol)
   Genes: Citrobacter_amalonaticus_FDAARGOS_122__.RAST.CDS.1226

4. Tricarballylate oxidase
   Ubiquinone-8 + Tricarballylate -> cis-Aconitate + Ubiquinol-8  (cytosol)
   Genes: Citrobacter_amalonaticus_FDAARGOS_122__.RAST.CDS.3150 and Citrobacter_amalonaticus_FDAARGOS_122__.RAST.CDS.3151

5. Peptide-methionine thioredoxin-disulfide S-oxidoreductase
   H2O + Peptide-L-methionine + Oxidized thioredoxin <-> Peptide-L-methionine (R)-S-oxide + Reduced thioredoxin  (cytosol)
   Genes: Citrobacter_amalonaticus_FDAARGOS_122__.RAST.CDS.3773

Genes: Citrobacter_amalonaticus_FDAARGOS_122__.RAST.CDS.2531, Citrobacter_amalonaticus_FDAARGOS_122__.RAST.CDS.3078, Citrobacter_amalonaticus_FDAARGOS_122__.RAST.CDS.1226, Citrobacter_amalonaticus_FDAARGOS_122__.RAST.CDS.3150, Citrobacter_amalonaticus_FDAARGOS_122__.RAST.CDS.3151, Citrobacter_amalonaticus_FDAARGOS_122__.RAST.CDS.3773

Subsystem: Others